1-deoxy-D-xylulose 5-phosphate biosynthesis in Halomonas heilongjiangensis

Class: Metabolic intermediate biosynthesis. Proteins placed by automatic annotation (unreviewed entries).

Sub-pathway: 1-deoxy-D-xylulose 5-phosphate from D-glyceraldehyde 3-phosphate and pyruvate
Step 1 of 1: 1-deoxy-D-xylulose-5-phosphate synthase (EC 2.2.1.7). Genes: dxs (C1H66_09585, A0A2N7TNP2)
  D-glyceraldehyde 3-phosphate + pyruvate + H(+) = 1-deoxy-D-xylulose 5-phosphate + CO2 [RHEA:12605]
